Pathway: Arabinogalactan biosynthesis - Mycobacterium - Hartmannibacter diazotrophicus
KEGG pathway hdi00572
Organism: Hartmannibacter diazotrophicus (Prokaryotes > Bacteria > Alphaproteobacteria > Hartmannibacter)
Projected from a reference pathway through KEGG orthologs, so not all of it need apply to this organism.
Class: Metabolism > Glycan biosynthesis and metabolism

Just like lipoarabinomannan (map00571), arabinogalactan (AG) is a major heteropolysaccharide found on the mycobacterium cell wall. AG consists of a linear galactan chain of galactofuranosyl (Galf) residues covalently connected to peptidoglycan (PG), with branches of three similar arabinan chains comprising arabinofuranosyl (Araf) residues. The non-reducing ends of arabinans are often covalently attached to the long fatty acids of mycolic acids. Thus, the covalently linked network of PG and mycolylated AG, termed the mycolyl-arabinogalactan-peptidoglycan (mAGP) complex, forms an exceptionally robust cell wall and provides a permeability barrier to antibiotics.

Reactions:
- GlcNAc-pyrophosphoryldecaprenol + dTDP-L-rhamnose => Rhamnosyl-N-acetyl-glucosaminyl-decaprenyl diphosphate. dTDP-L-rhamnose + GlcNAc-pyrophosphoryldecaprenol <=> dTDP + Rhamnosyl-N-acetyl-glucosaminyl-decaprenyl diphosphate (R12077, EC 2.4.1.289). Catalysed by N-acetylglucosaminyl-diphospho-decaprenol L-rhamnosyltransferase: wbbL_2 (HDIA_1225).
